Coenzyme A biosynthesis in Tranquillimonas rosea

Class: Cofactor biosynthesis. Proteins placed by automatic annotation (unreviewed entries).

Sub-pathway: CoA from (R)-pantothenate
Step 1 of 5: pantothenate kinase (EC 2.7.1.33). Genes: coaX (SAMN04490244_101435, A0A1H9Q3H5)
  (R)-pantothenate + ATP = (R)-4'-phosphopantothenate + ADP + H(+) [RHEA:16373]
Step 3 of 5: phosphopantothenoylcysteine decarboxylase (EC 4.1.1.36); phosphopantothenate--cysteine ligase (CTP) (EC 6.3.2.5). Genes: coaBC (SAMN04490244_10384, A0A1H9SAM9)
  N-[(R)-4-phosphopantothenoyl]-L-cysteine + H(+) = (R)-4'-phosphopantetheine + CO2 [RHEA:16793]
  (R)-4'-phosphopantothenate + L-cysteine + CTP = N-[(R)-4-phosphopantothenoyl]-L-cysteine + CMP + diphosphate + H(+) [RHEA:19397]
Step 4 of 5: pantetheine-phosphate adenylyltransferase (EC 2.7.7.3). Genes: coaD (SAMN04490244_106287, A0A1H9V732)
  (R)-4'-phosphopantetheine + ATP + H(+) = 3'-dephospho-CoA + diphosphate [RHEA:19801]
Step 5 of 5: dephospho-CoA kinase (EC 2.7.1.24). Genes: coaE (SAMN04490244_105240, A0A1H9UEI6)
  3'-dephospho-CoA + ATP = ADP + CoA + H(+) [RHEA:18245]
